A KEGG organism pathway
Organism: Sylvia atricapilla (blackcap) (Eukaryotes > Animals > Birds > Passeriformes)
Genes are placed on KEGG's reference pathway by orthology. The organism may not use every step.
Only part of this genome's gene assignments is listed here.

Reaction sequence 1
1. Acetyl-[acyl-carrier protein] + Malonyl-[acyl-carrier protein] => Acetoacetyl-[acp]. Acetyl-[acyl-carrier protein] + Malonyl-[acyl-carrier protein] <=> Acetoacetyl-[acp] + CO2 + Acyl-carrier protein (R04355, EC 2.3.1.179, 2.3.1.85). Catalysed by fatty acid synthase, animal type: FASN (136369400); 3-oxoacyl-[acyl-carrier-protein] synthase II: OXSM (136361806).
2. Acetoacetyl-[acp] <=> (3R)-3-Hydroxybutanoyl-[acyl-carrier protein]. (3R)-3-Hydroxybutanoyl-[acyl-carrier protein] + NADP+ <=> Acetoacetyl-[acp] + NADPH + H+ (R04533, EC 2.3.1.85, 1.1.1.-). Catalysed by fatty acid synthase, animal type: FASN; carbonyl reductase 4 / 3-oxoacyl-[acyl-carrier protein] reductase beta subunit: CBR4 (136360403).
3. (3R)-3-Hydroxybutanoyl-[acyl-carrier protein] <=> But-2-enoyl-[acyl-carrier protein]. (3R)-3-Hydroxybutanoyl-[acyl-carrier protein] <=> But-2-enoyl-[acyl-carrier protein] + H2O (R04428, EC 2.3.1.85, 4.2.1.-). Catalysed by fatty acid synthase, animal type: FASN; 3-hydroxyacyl-thioester dehydratase, animal type: HTD2 (136365873).
4. But-2-enoyl-[acyl-carrier protein] <=> Butyryl-[acp]. Butyryl-[acp] + NADP+ <=> But-2-enoyl-[acyl-carrier protein] + NADPH + H+ (R04430, EC 2.3.1.85, 1.3.1.-). Catalysed by fatty acid synthase, animal type: FASN; mitochondrial enoyl-[acyl-carrier protein] reductase / trans-2-enoyl-CoA reductase: MECR (136371179).
5. Butyryl-[acp] + Malonyl-[acyl-carrier protein] => 3-Oxohexanoyl-[acp]. Butyryl-[acp] + Malonyl-[acyl-carrier protein] <=> 3-Oxohexanoyl-[acp] + CO2 + Acyl-carrier protein (R04952, EC 2.3.1.179, 2.3.1.85). Catalysed by fatty acid synthase, animal type: FASN; 3-oxoacyl-[acyl-carrier-protein] synthase II: OXSM.
6. 3-Oxohexanoyl-[acp] <=> (3R)-3-Hydroxyhexanoyl-[acyl-carrier protein]. (3R)-3-Hydroxyhexanoyl-[acyl-carrier protein] + NADP+ <=> 3-Oxohexanoyl-[acp] + NADPH + H+ (R04953, EC 2.3.1.85, 1.1.1.-). Catalysed by fatty acid synthase, animal type: FASN; carbonyl reductase 4 / 3-oxoacyl-[acyl-carrier protein] reductase beta subunit: CBR4.
7. (3R)-3-Hydroxyhexanoyl-[acyl-carrier protein] <=> trans-Hex-2-enoyl-[acp]. (3R)-3-Hydroxyhexanoyl-[acyl-carrier protein] <=> trans-Hex-2-enoyl-[acp] + H2O (R04954, EC 2.3.1.85, 4.2.1.-). Catalysed by fatty acid synthase, animal type: FASN; 3-hydroxyacyl-thioester dehydratase, animal type: HTD2.
8. trans-Hex-2-enoyl-[acp] <=> Hexanoyl-[acp]. Hexanoyl-[acp] + NADP+ <=> trans-Hex-2-enoyl-[acp] + NADPH + H+ (R04956, EC 2.3.1.85, 1.3.1.-). Catalysed by fatty acid synthase, animal type: FASN; mitochondrial enoyl-[acyl-carrier protein] reductase / trans-2-enoyl-CoA reductase: MECR.
9. Hexanoyl-[acp] + Malonyl-[acyl-carrier protein] => 3-Oxooctanoyl-[acp]. Hexanoyl-[acp] + Malonyl-[acyl-carrier protein] <=> 3-Oxooctanoyl-[acp] + CO2 + Acyl-carrier protein (R04957, EC 2.3.1.179, 2.3.1.85). Catalysed by fatty acid synthase, animal type: FASN; 3-oxoacyl-[acyl-carrier-protein] synthase II: OXSM.
10. 3-Oxooctanoyl-[acp] <=> (3R)-3-Hydroxyoctanoyl-[acyl-carrier protein]. (3R)-3-Hydroxyoctanoyl-[acyl-carrier protein] + NADP+ <=> 3-Oxooctanoyl-[acp] + NADPH + H+ (R04536, EC 2.3.1.85, 1.1.1.-). Catalysed by fatty acid synthase, animal type: FASN; carbonyl reductase 4 / 3-oxoacyl-[acyl-carrier protein] reductase beta subunit: CBR4.
11. (3R)-3-Hydroxyoctanoyl-[acyl-carrier protein] <=> trans-Oct-2-enoyl-[acp]. (3R)-3-Hydroxyoctanoyl-[acyl-carrier protein] <=> trans-Oct-2-enoyl-[acp] + H2O (R04537, EC 2.3.1.85, 4.2.1.-). Catalysed by fatty acid synthase, animal type: FASN; 3-hydroxyacyl-thioester dehydratase, animal type: HTD2.
12. trans-Oct-2-enoyl-[acp] <=> Octanoyl-[acp]. Octanoyl-[acp] + NADP+ <=> trans-Oct-2-enoyl-[acp] + NADPH + H+ (R04959, EC 2.3.1.85, 1.3.1.-). Catalysed by fatty acid synthase, animal type: FASN; mitochondrial enoyl-[acyl-carrier protein] reductase / trans-2-enoyl-CoA reductase: MECR.
13. Octanoyl-[acp] + Malonyl-[acyl-carrier protein] => 3-Oxodecanoyl-[acp]. Octanoyl-[acp] + Malonyl-[acyl-carrier protein] <=> 3-Oxodecanoyl-[acp] + CO2 + Acyl-carrier protein (R04960, EC 2.3.1.179, 2.3.1.85). Catalysed by fatty acid synthase, animal type: FASN; 3-oxoacyl-[acyl-carrier-protein] synthase II: OXSM.
14. 3-Oxodecanoyl-[acp] <=> (3R)-3-Hydroxydecanoyl-[acyl-carrier protein]. (3R)-3-Hydroxydecanoyl-[acyl-carrier protein] + NADP+ <=> 3-Oxodecanoyl-[acp] + NADPH (R04534, EC 2.3.1.85, 1.1.1.-). Catalysed by fatty acid synthase, animal type: FASN; carbonyl reductase 4 / 3-oxoacyl-[acyl-carrier protein] reductase beta subunit: CBR4.
15. (3R)-3-Hydroxydecanoyl-[acyl-carrier protein] <=> trans-Dec-2-enoyl-[acp]. (3R)-3-Hydroxydecanoyl-[acyl-carrier protein] <=> trans-Dec-2-enoyl-[acp] + H2O (R04535, EC 2.3.1.85, 4.2.1.-). Catalysed by fatty acid synthase, animal type: FASN; 3-hydroxyacyl-thioester dehydratase, animal type: HTD2.
16. trans-Dec-2-enoyl-[acp] <=> Decanoyl-[acp]. Decanoyl-[acp] + NADP+ <=> trans-Dec-2-enoyl-[acp] + NADPH + H+ (R04962, EC 2.3.1.85, 1.3.1.-). Catalysed by fatty acid synthase, animal type: FASN; mitochondrial enoyl-[acyl-carrier protein] reductase / trans-2-enoyl-CoA reductase: MECR.
17. Decanoyl-[acp] + Malonyl-[acyl-carrier protein] => 3-Oxododecanoyl-[acp]. Decanoyl-[acp] + Malonyl-[acyl-carrier protein] <=> 3-Oxododecanoyl-[acp] + CO2 + Acyl-carrier protein (R04963, EC 2.3.1.179, 2.3.1.85). Catalysed by fatty acid synthase, animal type: FASN; 3-oxoacyl-[acyl-carrier-protein] synthase II: OXSM.
18. 3-Oxododecanoyl-[acp] <=> (3R)-3-Hydroxydodecanoyl-[acyl-carrier protein]. (3R)-3-Hydroxydodecanoyl-[acyl-carrier protein] + NADP+ <=> 3-Oxododecanoyl-[acp] + NADPH + H+ (R04964, EC 2.3.1.85, 1.1.1.-). Catalysed by fatty acid synthase, animal type: FASN; carbonyl reductase 4 / 3-oxoacyl-[acyl-carrier protein] reductase beta subunit: CBR4.
19. (3R)-3-Hydroxydodecanoyl-[acyl-carrier protein] <=> trans-Dodec-2-enoyl-[acp]. (3R)-3-Hydroxydodecanoyl-[acyl-carrier protein] <=> trans-Dodec-2-enoyl-[acp] + H2O (R04965, EC 2.3.1.85, 4.2.1.-). Catalysed by fatty acid synthase, animal type: FASN; 3-hydroxyacyl-thioester dehydratase, animal type: HTD2.
20. trans-Dodec-2-enoyl-[acp] <=> Dodecanoyl-[acyl-carrier protein]. Dodecanoyl-[acyl-carrier protein] + NADP+ <=> trans-Dodec-2-enoyl-[acp] + NADPH + H+ (R04725, EC 2.3.1.85, 1.3.1.-). Catalysed by fatty acid synthase, animal type: FASN; mitochondrial enoyl-[acyl-carrier protein] reductase / trans-2-enoyl-CoA reductase: MECR.
21. Dodecanoyl-[acyl-carrier protein] + Malonyl-[acyl-carrier protein] => 3-Oxotetradecanoyl-[acp]. Dodecanoyl-[acyl-carrier protein] + Malonyl-[acyl-carrier protein] <=> 3-Oxotetradecanoyl-[acp] + CO2 + Acyl-carrier protein (R04726, EC 2.3.1.179, 2.3.1.85). Catalysed by fatty acid synthase, animal type: FASN; 3-oxoacyl-[acyl-carrier-protein] synthase II: OXSM.
22. 3-Oxotetradecanoyl-[acp] <=> (3R)-3-Hydroxytetradecanoyl-[acyl-carrier protein]. (3R)-3-Hydroxytetradecanoyl-[acyl-carrier protein] + NADP+ <=> 3-Oxotetradecanoyl-[acp] + NADPH + H+ (R04566, EC 2.3.1.85, 1.1.1.-). Catalysed by fatty acid synthase, animal type: FASN; carbonyl reductase 4 / 3-oxoacyl-[acyl-carrier protein] reductase beta subunit: CBR4.
23. (3R)-3-Hydroxytetradecanoyl-[acyl-carrier protein] <=> trans-Tetradec-2-enoyl-[acp]. (3R)-3-Hydroxytetradecanoyl-[acyl-carrier protein] <=> trans-Tetradec-2-enoyl-[acp] + H2O (R04568, EC 2.3.1.85, 4.2.1.-). Catalysed by fatty acid synthase, animal type: FASN; 3-hydroxyacyl-thioester dehydratase, animal type: HTD2.
24. trans-Tetradec-2-enoyl-[acp] <=> Tetradecanoyl-[acp]. Tetradecanoyl-[acp] + NADP+ <=> trans-Tetradec-2-enoyl-[acp] + NADPH + H+ (R04967, EC 2.3.1.85, 1.3.1.-). Catalysed by fatty acid synthase, animal type: FASN; mitochondrial enoyl-[acyl-carrier protein] reductase / trans-2-enoyl-CoA reductase: MECR.
25. Tetradecanoyl-[acp] + Malonyl-[acyl-carrier protein] => 3-Oxohexadecanoyl-[acp]. Tetradecanoyl-[acp] + Malonyl-[acyl-carrier protein] <=> 3-Oxohexadecanoyl-[acp] + CO2 + Acyl-carrier protein (R04968, EC 2.3.1.179, 2.3.1.85). Catalysed by fatty acid synthase, animal type: FASN; 3-oxoacyl-[acyl-carrier-protein] synthase II: OXSM.
26. 3-Oxohexadecanoyl-[acp] <=> (3R)-3-Hydroxypalmitoyl-[acyl-carrier protein]. (3R)-3-Hydroxypalmitoyl-[acyl-carrier protein] + NADP+ <=> 3-Oxohexadecanoyl-[acp] + NADPH + H+ (R04543, EC 2.3.1.85, 1.1.1.-). Catalysed by fatty acid synthase, animal type: FASN; carbonyl reductase 4 / 3-oxoacyl-[acyl-carrier protein] reductase beta subunit: CBR4.
27. (3R)-3-Hydroxypalmitoyl-[acyl-carrier protein] <=> trans-Hexadec-2-enoyl-[acp]. (3R)-3-Hydroxypalmitoyl-[acyl-carrier protein] <=> trans-Hexadec-2-enoyl-[acp] + H2O (R04544, EC 2.3.1.85, 4.2.1.-). Catalysed by fatty acid synthase, animal type: FASN; 3-hydroxyacyl-thioester dehydratase, animal type: HTD2.
28. trans-Hexadec-2-enoyl-[acp] <=> Hexadecanoyl-[acp]. Hexadecanoyl-[acp] + NADP+ <=> trans-Hexadec-2-enoyl-[acp] + NADPH + H+ (R04970, EC 2.3.1.85, 1.3.1.-). Catalysed by fatty acid synthase, animal type: FASN; mitochondrial enoyl-[acyl-carrier protein] reductase / trans-2-enoyl-CoA reductase: MECR.

Reaction sequence 2
1. Acetyl-CoA <=> Malonyl-CoA. ATP + Acetyl-CoA + HCO3- <=> ADP + Orthophosphate + Malonyl-CoA (R00742, EC 6.4.1.2). Catalysed by acetyl-CoA carboxylase / biotin carboxylase 2: ACACB (136368993); acetyl-CoA carboxylase / biotin carboxylase 1: ACACA (136370237).
2. Malonyl-CoA => Malonyl-[acyl-carrier protein]. Malonyl-CoA + Acyl-carrier protein <=> CoA + Malonyl-[acyl-carrier protein] (R01626, EC 2.3.1.39, 2.3.1.85). Catalysed by [acyl-carrier-protein] S-malonyltransferase: MCAT (136361600); fatty acid synthase, animal type: FASN.
3. From the substrate of step 1: Acetyl-CoA => Acetyl-[acyl-carrier protein]. Acetyl-CoA + Acyl-carrier protein <=> CoA + Acetyl-[acyl-carrier protein] (R01624, EC 2.3.1.85). Catalysed by fatty acid synthase, animal type: FASN.
4. Acetyl-[acyl-carrier protein] + Malonyl-[acyl-carrier protein] => Acetoacetyl-[acp]. Reaction R04355 (FASN, OXSM), as in step 1 of reaction sequence 1.

Further reactions
- Hexadecanoic acid => Palmitoyl-CoA. ATP + Hexadecanoic acid + CoA <=> AMP + Palmitoyl-CoA + Diphosphate (R01280, EC 6.2.1.3). Catalysed by long-chain-fatty-acid---CoA ligase: ACSL1 (136360004), ACSL5 (136364027), ACSL3 (136365633), ACSL6 (136367418), ACSL4 (136370594); long-chain-fatty-acid---CoA ligase: ACSBG1 (136367249), ACSBG2 (136371927).
- Acyl-[acyl-carrier protein] + Malonyl-[acyl-carrier protein] => 3-Oxoacyl-[acyl-carrier protein]. Acyl-[acyl-carrier protein] + Malonyl-[acyl-carrier protein] <=> 3-Oxoacyl-[acyl-carrier protein] + CO2 + Acyl-carrier protein (R02768, EC 2.3.1.179). Catalysed by 3-oxoacyl-[acyl-carrier-protein] synthase II: OXSM.
- 3-Oxoacyl-[acyl-carrier protein] <=> (3R)-3-Hydroxyacyl-[acyl-carrier protein]. (3R)-3-Hydroxyacyl-[acyl-carrier protein] + NADP+ <=> 3-Oxoacyl-[acyl-carrier protein] + NADPH + H+ (R02767, EC 1.1.1.-). Catalysed by carbonyl reductase 4 / 3-oxoacyl-[acyl-carrier protein] reductase beta subunit: CBR4.
- (3R)-3-Hydroxyacyl-[acyl-carrier protein] <=> trans-2,3-Dehydroacyl-[acyl-carrier protein]. (3R)-3-Hydroxyacyl-[acyl-carrier protein] <=> trans-2,3-Dehydroacyl-[acyl-carrier protein] + H2O (R10208, EC 4.2.1.-). Catalysed by 3-hydroxyacyl-thioester dehydratase, animal type: HTD2.
- trans-2,3-Dehydroacyl-[acyl-carrier protein] <=> Acyl-[acyl-carrier protein]. Acyl-[acyl-carrier protein] + NADP+ <=> trans-2,3-Dehydroacyl-[acyl-carrier protein] + NADPH + H+ (R01404, EC 1.3.1.-). Catalysed by fatty acid synthase, animal type: FASN; mitochondrial enoyl-[acyl-carrier protein] reductase / trans-2-enoyl-CoA reductase: MECR.
- Hexadecanoyl-[acp] + Malonyl-[acyl-carrier protein] => 3-Oxostearoyl-[acp]. Hexadecanoyl-[acp] + Malonyl-[acyl-carrier protein] <=> 3-Oxostearoyl-[acp] + Acyl-carrier protein + CO2 (R07762, EC 2.3.1.179). Catalysed by 3-oxoacyl-[acyl-carrier-protein] synthase II: OXSM.
- Octanoyl-[acp] => Octanoic acid. Octanoyl-[acp] + H2O <=> Acyl-carrier protein + Octanoic acid (R08157, EC 3.1.2.21). Catalysed by medium-chain acyl-[acyl-carrier-protein] hydrolase: OLAH (136360043).
- Decanoyl-[acp] => Decanoic acid. Decanoyl-[acp] + H2O <=> Acyl-carrier protein + Decanoic acid (R08158, EC 3.1.2.21). Catalysed by medium-chain acyl-[acyl-carrier-protein] hydrolase: OLAH.
- Dodecanoyl-[acyl-carrier protein] => Dodecanoic acid. Dodecanoyl-[acyl-carrier protein] + H2O <=> Acyl-carrier protein + Dodecanoic acid (R04014, EC 3.1.2.21). Catalysed by medium-chain acyl-[acyl-carrier-protein] hydrolase: OLAH.
- Tetradecanoyl-[acp] => Tetradecanoic acid. Tetradecanoyl-[acp] + H2O <=> Acyl-carrier protein + Tetradecanoic acid (R08159, EC 3.1.2.14). Catalysed by fatty acid synthase, animal type: FASN.
- Hexadecanoyl-[acp] => Hexadecanoic acid. Hexadecanoyl-[acp] + H2O <=> Acyl-carrier protein + Hexadecanoic acid (R01706, EC 2.3.1.85). Catalysed by fatty acid synthase, animal type: FASN.
- Malonyl-CoA + Acetyl-CoA => Long-chain fatty acid. Acetyl-CoA + n Malonyl-CoA + 2n NADPH + 2n H+ <=> Long-chain fatty acid + n CO2 + 2n NADP+ + (n+1) CoA + n H2O (R05188, EC 2.3.1.85). Catalysed by fatty acid synthase, animal type: FASN.
- Long-chain fatty acid => Long-chain acyl-CoA. ATP + Long-chain fatty acid + CoA <=> AMP + Diphosphate + Long-chain acyl-CoA (R00390, EC 6.2.1.3). Catalysed by long-chain-fatty-acid---CoA ligase: ACSL1, ACSL5, ACSL3, ACSL6, ACSL4; long-chain-fatty-acid---CoA ligase: ACSBG1, ACSBG2.
- Malonate => Malonyl-CoA. ATP + Malonate + CoA <=> AMP + Diphosphate + Malonyl-CoA (R12300, EC 6.2.1.76, 6.2.1.-). Catalysed by malonyl-CoA/methylmalonyl-CoA synthetase: ACSF3 (136366411).
- Long-chain acyl-[acyl-carrier protein] => Long-chain fatty acid. Long-chain acyl-[acyl-carrier protein] + H2O <=> Acyl-carrier protein + Long-chain fatty acid (R12329, EC 3.1.2.21). Catalysed by medium-chain acyl-[acyl-carrier-protein] hydrolase: OLAH.

The pathway described above: Fatty acid biosynthesis - Sylvia atricapilla (blackcap)
KEGG pathway sati00061
Class: Metabolism > Lipid metabolism

Modules complete in this genome
- beta-Oxidation, acyl-CoA synthesis (M00086)
- Fatty acid biosynthesis, initiation (M00082)
- Fatty acid biosynthesis, elongation (M00083)
